Organism: Amorphotheca resinae ATCC 22711. Proteins placed by automatic annotation (unreviewed entries).

Member: 2-(3-amino-3-carboxypropyl)histidine synthase (EC 2.5.1.108). Genes: M430DRAFT_54534 (A0A2T3AP83)
  L-histidyl-[translation elongation factor 2] + S-adenosyl-L-methionine = 2-[(3S)-amino-3-carboxypropyl]-L-histidyl-[translation elongation factor 2] + S-methyl-5'-thioadenosine + H(+) [RHEA:36783]
Member: diphthine methyl ester synthase (EC 2.1.1.314). Genes: M430DRAFT_16498 (A0A2T3BBW6)
  2-[(3S)-amino-3-carboxypropyl]-L-histidyl-[translation elongation factor 2] + 4 S-adenosyl-L-methionine = diphthine methyl ester-[translation elongation factor 2] + 4 S-adenosyl-L-homocysteine + 3 H(+) [RHEA:42652]
Member. Genes: M430DRAFT_111085 (A0A2T3AP21)
  [3Fe-4S](1+)-[protein] + Fe(2+)-[Dph3] = [3Fe-4S](0)-[protein] + Fe(3+)-[Dph3] [RHEA:71235]
  2 [3Fe-4S](0)-[protein] + 2 Fe(2+)-[Dph3] + NADH = 2 [4Fe-4S](1+)-[protein] + 2 [Dph3] + NAD(+) + H(+) [RHEA:71239]
Other members. Genes: M430DRAFT_103618 (A0A2T3B0Q0), M430DRAFT_134936 (A0A2T3B776)

Pathway: peptidyl-diphthamide biosynthesis (protein modification) in Amorphotheca resinae ATCC 22711.
